Thyroid stimulating hormone (TSH) signaling
Organism: Canis familiaris. WikiPathways WP2032.
This pathway was inferred from Homo sapiens pathway WP2032.gpml (WP2032_r137627) with a 97.0% conversion rate.
Classified as: thyroid-stimulating hormone signaling pathway

Human thyroid-stimulating hormone (TSH) is a glycoprotein hormone secreted from the anterior pituitary lobe, which plays an important physiological role in the regulation of the hypothalamus-pituitary-thyroid axis by stimulating production and secretion of the thyroid hormone from the thyroid gland and – on a longer time scale – growth and differentiation of thyrocytes. TSH binds to TSH receptor which is a member of the G protein-coupled receptor superfamily of integral membrane proteins. TSH exerts its action through various signaling cascades such as cAMP cascade and the phospholipase C beta-mediated inositol phosphate generation. Further, it will give signaling to NF-kappa B, mitogen activated protein kinases, protein kinase C modules. 


NetPath is a collaborative project between PandeyLab at Johns Hopkins University and the Institute of Bioinformatics. If you use this pathway, please cite the NetPath website until the pathway is published.

Proteins on this pathway have targeted assays available via the CPTAC Assay Portal.

Steps of the pathway:
- TSHR -> GNAS {GTP}
- TSHR -> SRC {p} (dashed line)
- TSHR -> GNAI2 {GTP}
- TSHR -> GNAI1 {GTP}
- TSHR -> GNA12 {GTP}
- TSHR -> GNAQ {GTP}
- TSHR -> JAK1 {P}
- TSHR -> GNAI3 {GTP}
- TSHR -> PIK3R1 {P}
- TSHR -> GNA13 {GTP}
- TSHR -> GNAO1 {GTP}
- TSHR -> SCRIB
- TSHR -> JAK2 {P}
- TSHR -> STAT3 {P}
- TSHR -> PDE4D {P} (dashed line)
- TSHR -> STAT1 {P} (dashed line)
- GNAS {GTP} -> GNB1
- GNAS {GTP} -> ADCY3 (dashed line)
- GNAS {GTP} -> ADCY2 (dashed line)
- GNB1 -> PIK3R1 {P} (dashed line)
- ADCY2 -> cAMP (dashed line)
- cAMP -> RAP1A {GTP} (dashed line)
- cAMP -> RAP1B {GTP} (dashed line)
- cAMP -> PKA (dashed line)
- RAP1B {GTP} -> AKT1 {P} (dashed line)
- AKT1 {P} -> MTOR {P} (dashed line)
- MTOR {P} -> RPS6KB1 {P} (dashed line)
- RPS6KB1 {P} -> RPS6 (IL-4 leads to interaction of IL-4R alpha conseved motif ITIM with SHP-1.)
- PKA -> HRAS (dashed line)
- PKA -> IGF1R (dashed line)
- PKA -> RAP1GAP {P} (dashed line)
- PKA -> MYL12B {DeP} (dashed line)
- PKA -> CDK4 {P} (dashed line)
- PKA -> CDK2 {P} (dashed line)
- PKA -> PKA (dashed line)
- HRAS -> RALGDS
- HRAS -> RAF1
- CDK4 {P} -> CCND3
- CCND3 -> CDK4 {P} (dashed line)
- CDK4 {P} -> RB1 {P}
- RB1 {P} drives transcription or translation of NECAB3 (E2F1) RNA
- CDK2 {P} -> CCNE1
- CCNE1 -> CDK2 {P} (dashed line)
- PKA -> CREB1 {P} (dashed line)
- CREB1 {P} drives transcription or translation of TTF2 RNA
- CREB1 {P} drives transcription or translation of TTF1 RNA
- CREB1 {P} drives transcription or translation of PAX8 RNA
- SRC {p} -> SRC {p}
- GNAQ {GTP} -> PLCB1 (dashed line)
- KCNIP3 -> TSHR
- PIK3R2 -> PIK3CA
- PIK3CA -> PIP3 (dashed line)
- PIK3CA -> HRAS
- PIK3CA -> PDPK1 {P} (dashed line)
- PIP3 -> PIP2 (dashed line)
- PIP2 -> IP3 + DAG (promoted by PLCB1; dashed line)
- PDPK1 {P} -> AKT1 {P} (dashed line)
- DAG -> RBL2 (dashed line)
- RBL2 -> PLD1 (dashed line)
- RBL2 -> RPS6KA1 {P} (dashed line)
- CDKN1B -> CDK4 {P}
- CDKN1B -> CDK2 {P}
- APEX1 -> APEX1 (dashed line)
- APEX1 -> PAX8 RNA (dashed line)
- BRAF -> MAP2K6 {P} (dashed line; IL-4 induces the Jak3-mediated phosphorylation and nuclear migration of STAT1, STAT3, and STAT5 in Spleen CD8+ T cells.)
- MAP2K6 {P} -> MAPK14 {P} (dashed line)
- MAP2K1 {P} -> MAPK1 {P} (dashed line)
- (MAPK3 {P}, MAPK1 {P}) drives transcription or translation of FOS RNA
- (MAPK3 {P}, MAPK1 {P}) drives transcription or translation of MYC RNA
- MAPK3 {P} drives transcription or translation of JUN RNA
- CCND3 drives transcription or translation of EGR1 RNA

Gene products (66): CCND3, MAP2K1, MAPK3, PIK3R2, BRAF, EGR1, STAT1, PAX8, CGA, RAF1, MYC, SCRIB, JUN, HRAS, TTF2, KCNIP3, TTF1, GNB1, GNG2, TSHB, E2F1, FOS, TSHR, STAT3, PDPK1, PIK3CA, PIK3R1, CDK2, SRC, MAP2K3, MAP2K6, AKT1, RBL2, RPS6KB1, MAPK1, RB1, CREB1, PDE4D, GNAI1, GNA13, GNAI2, GNA12, GNAO1, GNAQ, GNAI3, MYL12B, RALGDS, GNAS, JAK2, JAK1, RPS6, MTOR, ADCY2, ADCY3, CDK4, RPS6KA1, PLD1, PLCB1, RAP1B, RAP1A, IGF1R, CCNE1, MAPK14, CDKN1B, RAP1GAP, APEX1

Diagram labels: TSH signal transduction pathway; LEGEND; Protein; mRNA; Enzyme Complex; Auto catalysis; Acetylation; Proteolytic cleavage; Induced catalysis; Induced activation; Small molecule; Molecule; Translocation; Plasma membrane; Cytoplasm; Extracellular; Endosome; Endoplasmic reticulum; Golgi apparatus; Mitochondrion; Nucleus; Cell proliferation
References:
- Kandasamy K et al. (2010) NetPath: a public resource of curated signal transduction pathways. Genome Biol. PMID 20067622
- Telikicherla D et al. (2011) A comprehensive curated resource for follicle stimulating hormone signaling. BMC Res Notes. PMID 21996254